AABR07068154.1
Organism: Rattus norvegicus (translated from human by orthology)
Identifier: A0A8I5ZQR4

Regulation collected from pathway and interaction resources:
1. Creb1 (Cyclic AMP-responsive element-binding protein 1) induces transcription of AABR07068154.1 [ExTRI, NTNU.Curated; PMID 23471881]
2. E2f4 regulates transcription of AABR07068154.1 [HTRIdb; PMID 17531812]
3. Foxp3 regulates transcription of AABR07068154.1 [HTRIdb; PMID 20554955]
4. Binding partners, no direction known: A0A8I6ARR9 [HPRD, SPIKE; PMID 16169070]; A6JWI9 [HPRD, SPIKE; PMID 16169070]